Ribosome - Streptomyces gardneri
KEGG pathway sgx03010
Organism: Streptomyces gardneri (Prokaryotes > Bacteria > Actinomycetota > Streptomyces)
Genes are placed on KEGG's reference pathway by orthology. The organism may not use every step.
Class: Genetic Information Processing > Translation

[Genes]
rpsA (H4W23_10030): 30S ribosomal protein S1 [K02945]
rpsB (H4W23_28740): 30S ribosomal protein S2 [K02967]
rpsC (H4W23_24220): 30S ribosomal protein S3 [K02982]
rpsD (H4W23_07400): 30S ribosomal protein S4 [K02986]
rpsE (H4W23_24275): 30S ribosomal protein S5 [K02988]
rpsF (H4W23_20465): 30S ribosomal protein S6 [K02990]
rpsG (H4W23_24160): 30S ribosomal protein S7 [K02992]
rpsH (H4W23_24260): 30S ribosomal protein S8 [K02994]
rpsI (H4W23_24355): 30S ribosomal protein S9 [K02996]
rpsJ (H4W23_24185): 30S ribosomal protein S10 [K02946]
rpsK (H4W23_24320): 30S ribosomal protein S11 [K02948]
H4W23_24155: 30S ribosomal protein S12 [K02950]
rpsM (H4W23_24315): 30S ribosomal protein S13 [K02952]
rpsN (H4W23_18425): 30S ribosomal protein S14 [K02954]
H4W23_24255: type Z 30S ribosomal protein S14 [K02954]
rpsO (H4W23_29135): 30S ribosomal protein S15 [K02956]
rpsP (H4W23_28655): 30S ribosomal protein S16 [K02959]
rpsQ (H4W23_24235): 30S ribosomal protein S17 [K02961]
H4W23_20475: 30S ribosomal protein S18 [K02963]
rpsS (H4W23_24210): 30S ribosomal protein S19 [K02965]
rpsT (H4W23_13830): 30S ribosomal protein S20 [K02968]
rplA (H4W23_24005): 50S ribosomal protein L1 [K02863]
rplB (H4W23_24205): 50S ribosomal protein L2 [K02886]
rplC (H4W23_24190): 50S ribosomal protein L3 [K02906]
rplD (H4W23_24195): 50S ribosomal protein L4 [K02926]
rplE (H4W23_24250): 50S ribosomal protein L5 [K02931]
rplF (H4W23_24265): 50S ribosomal protein L6 [K02933]
rplL (H4W23_24020): 50S ribosomal protein L7/L12 [K02935]
rplI (H4W23_20480): 50S ribosomal protein L9 [K02939]
rplJ (H4W23_24015): 50S ribosomal protein L10 [K02864]
rplK (H4W23_24000): 50S ribosomal protein L11 [K02867]
rplM (H4W23_24350): 50S ribosomal protein L13 [K02871]
rplN (H4W23_24240): 50S ribosomal protein L14 [K02874]
rplO (H4W23_24285): 50S ribosomal protein L15 [K02876]
rplP (H4W23_24225): 50S ribosomal protein L16 [K02878]
rplQ (H4W23_24330): 50S ribosomal protein L17 [K02879]
rplR (H4W23_24270): 50S ribosomal protein L18 [K02881]
rplS (H4W23_28675): 50S ribosomal protein L19 [K02884]
rplT (H4W23_07890): 50S ribosomal protein L20 [K02887]
rplU (H4W23_14025): 50S ribosomal protein L21 [K02888]
rplV (H4W23_24215): 50S ribosomal protein L22 [K02890]
rplW (H4W23_24200): 50S ribosomal protein L23 [K02892]
rplX (H4W23_24245): 50S ribosomal protein L24 [K02895]
H4W23_16655: 50S ribosomal protein L25/general stress protein Ctc [K02897]
rpmA (H4W23_14020): 50S ribosomal protein L27 [K02899]
H4W23_28510: 50S ribosomal protein L28 [K02902]
rpmB (H4W23_18420): 50S ribosomal protein L28 [K02902]
H4W23_24230: 50S ribosomal protein L29 [K02904]
rpmD (H4W23_24280): 50S ribosomal protein L30 [K02907]
H4W23_38055: type B 50S ribosomal protein L31 [K02909]
H4W23_18410: type B 50S ribosomal protein L31 [K02909]
rpmE (H4W23_27385): 50S ribosomal protein L31 [K02909]
rpmF (H4W23_28545): 50S ribosomal protein L32 [K02911]
rpmG (H4W23_18415): 50S ribosomal protein L33 [K02913]
rpmG (H4W23_23945): 50S ribosomal protein L33 [K02913]
rpmH (H4W23_20340): 50S ribosomal protein L34 [K02914]
rpmI (H4W23_07895): 50S ribosomal protein L35 [K02916]
rpmJ (H4W23_24310): 50S ribosomal protein L36 [K02919]
H4W23_06810: 16S ribosomal RNA [K01977]
H4W23_09055: 16S ribosomal RNA [K01977]
H4W23_15950: 16S ribosomal RNA [K01977]
H4W23_17995: 16S ribosomal RNA [K01977]
H4W23_21530: 16S ribosomal RNA [K01977]
H4W23_21545: 16S ribosomal RNA [K01977]
H4W23_29185: 16S ribosomal RNA [K01977]
H4W23_06805: 23S ribosomal RNA [K01980]
H4W23_21535: 23S ribosomal RNA [K01980]
H4W23_21550: 23S ribosomal RNA [K01980]
H4W23_17990: 23S ribosomal RNA [K01980]
H4W23_15945: 23S ribosomal RNA [K01980]
H4W23_09050: 23S ribosomal RNA [K01980]
H4W23_29190: 23S ribosomal RNA [K01980]
rrf (H4W23_06800): 5S ribosomal RNA [K01985]
rrf (H4W23_15940): 5S ribosomal RNA [K01985]
rrf (H4W23_29195): 5S ribosomal RNA [K01985]
rrf (H4W23_09045): 5S ribosomal RNA [K01985]
rrf (H4W23_17985): 5S ribosomal RNA [K01985]
rrf (H4W23_21540): 5S ribosomal RNA [K01985]
rrf (H4W23_21555): 5S ribosomal RNA [K01985]
